Organism: Trochodendron aralioides
Source: MapMan bin assignment (PLAZA 5.0)

Genes assigned to this bin (1):
- TAR362G0149

MapMan bin: Amino acid metabolism > degradation > branched-chain amino acid > branched-chain alpha-keto acid dehydrogenase complex > lipoamide acyltransferase component E2
Identifier: 4.2.7.2.2
Parent bin: Amino acid metabolism > degradation > branched-chain amino acid > branched-chain alpha-keto acid dehydrogenase complex
